Glycolate biosynthesis in Pseudomonas kuykendallii

Class: Organic acid metabolism. Proteins placed by automatic annotation (unreviewed entries).

Sub-pathway: glycolate from 2-phosphoglycolate
Step 1 of 1: phosphoglycolate phosphatase (EC 3.1.3.18). Genes: SAMN05216287_1006 (A0A1H2TL79)
  2-phosphoglycolate + H2O = glycolate + phosphate [RHEA:14369]
